Glycosylphosphatidylinositol-anchor biosynthesis in Gouania willdenowi

Class: Glycolipid biosynthesis. Proteins placed by automatic annotation (unreviewed entries).

Member: phosphatidylinositol N-acetylglucosaminyltransferase (EC 2.4.1.198). Genes: piga (A0A8C5HEZ6)
  a 1,2-diacyl-sn-glycero-3-phospho-(1D-myo-inositol) + UDP-N-acetyl-alpha-D-glucosamine = a 6-(N-acetyl-alpha-D-glucosaminyl)-1-(1,2-diacyl-sn-glycero-3-phospho)-1D-myo-inositol + UDP + H(+) [RHEA:14789]
Other members. Genes: pigc (A0A8C5D4W2), pigg (A0A8C5D8N2), pigs (A0A8C5DBH7), pign (A0A8C5DH74), pigu (A0A8C5DTS0), pigk (A0A8C5ES43), pigv (A0A8C5G908), pigl (A0A8C5GN55), pigp (A0A8C5GPF0), pigw (A0A8C5GR37), pigm (A0A8C5H9C2), piga (A0A8C5HG12), pigh (A0A8C5HGM0), pigf (A0A8C5HVA2), pigo (A0A8C5HX70), pigx (A0A8C5N874)
